A KEGG organism pathway
Organism: Methylotuvimicrobium alcaliphilum (Prokaryotes > Bacteria > other Gammaproteobacteria > Methylotuvimicrobium)
The steps and any description are KEGG's general ones. This genome's genes are matched to them by orthology.

[Reaction sequence 1]
1. Tetrahydrofolate <=> 5,10-Methylenetetrahydrofolate. 5,10-Methylenetetrahydrofolate + Glycine + H2O <=> Tetrahydrofolate + L-Serine (R00945, EC 2.1.2.1). Catalysed by glycine hydroxymethyltransferase: glyA (MEALZ_3223).
2. 5,10-Methylenetetrahydrofolate <=> 5,10-Methenyltetrahydrofolate. 5,10-Methylenetetrahydrofolate + NADP+ <=> 5,10-Methenyltetrahydrofolate + NADPH (R01220, EC 1.5.1.5). Catalysed by methylenetetrahydrofolate/methylenetetrahydromethanopterin dehydrogenase (NADP+): mtdA (MEALZ_3221); methylenetetrahydrofolate dehydrogenase (NADP+) / methenyltetrahydrofolate cyclohydrolase: folD (MEALZ_1417).
3. 5,10-Methenyltetrahydrofolate <=> 10-Formyltetrahydrofolate. 5,10-Methenyltetrahydrofolate + H2O <=> 10-Formyltetrahydrofolate + H+ (R01655, EC 3.5.4.9). Catalysed by methylenetetrahydrofolate dehydrogenase (NADP+) / methenyltetrahydrofolate cyclohydrolase: folD; methenyltetrahydrofolate cyclohydrolase: fchA (MEALZ_3491).
4. 10-Formyltetrahydrofolate <=> Tetrahydrofolate. Tetrahydrofolate + Formate + ATP <=> ADP + Orthophosphate + 10-Formyltetrahydrofolate (R00943, EC 6.3.4.3). Catalysed by formate--tetrahydrofolate ligase: ftfL (MEALZ_3224).

[Further reactions]
- 5-Methyltetrahydrofolate <=> Tetrahydrofolate. 5-Methyltetrahydrofolate + L-Homocysteine <=> Tetrahydrofolate + L-Methionine (R00946, EC 2.1.1.13). Catalysed by 5-methyltetrahydrofolate--homocysteine methyltransferase: metH (MEALZ_0523).
- Tetrahydrofolate <=> 5,10-Methylenetetrahydrofolate. [Protein]-S8-aminomethyldihydrolipoyllysine + Tetrahydrofolate <=> Dihydrolipoylprotein + 5,10-Methylenetetrahydrofolate + Ammonia (R04125, EC 2.1.2.10). Catalysed by glycine cleavage system T protein (aminomethyltransferase): gcvT (MEALZ_1011).
- 5,10-Methylenetetrahydrofolate <=> Dihydrofolate. dUMP + 5,10-Methylenetetrahydrofolate <=> Dihydrofolate + dTMP (R02101, EC 2.1.1.45). Catalysed by thymidylate synthase: thyA (MEALZ_0019).
- Dihydrofolate <=> Tetrahydrofolate. Tetrahydrofolate + NAD+ <=> Dihydrofolate + NADH + H+ (R00936, EC 1.5.1.3). Catalysed by dihydrofolate reductase: dfrA (MEALZ_3832).
- Dihydrofolate <=> Tetrahydrofolate. Tetrahydrofolate + NADP+ <=> Dihydrofolate + NADPH + H+ (R00939, EC 1.5.1.3). Catalysed by dihydrofolate reductase: dfrA.
- 5,10-Methylenetetrahydrofolate => 5-Methyltetrahydrofolate. 5-Methyltetrahydrofolate + NAD+ <=> 5,10-Methylenetetrahydrofolate + NADH + H+ (R07168, EC 1.5.1.54). Catalysed by methylenetetrahydrofolate reductase (NADH): metF (MEALZ_0095).
- 5,10-Methenyltetrahydrofolate => Folinic acid. Folinic acid <=> 5,10-Methenyltetrahydrofolate + H2O (R02300, EC 2.1.2.10). Catalysed by glycine cleavage system T protein (aminomethyltransferase): gcvT.
- Folinic acid => 5,10-Methenyltetrahydrofolate. ATP + Folinic acid + H+ <=> ADP + Orthophosphate + 5,10-Methenyltetrahydrofolate (R02301, EC 6.3.3.2). Catalysed by 5-formyltetrahydrofolate cyclo-ligase: MEALZ_1373.
- 5,10-Methenyltetrahydrofolate => Tetrahydrofolate. 5'-Phosphoribosylglycinamide + 5,10-Methenyltetrahydrofolate + H2O <=> 5'-Phosphoribosyl-N-formylglycinamide + Tetrahydrofolate (R04326, EC 2.1.2.2). Catalysed by phosphoribosylglycinamide formyltransferase 1: purN (MEALZ_1356).
- 10-Formyltetrahydrofolate => Tetrahydrofolate. L-Methionyl-tRNA + 10-Formyltetrahydrofolate <=> Tetrahydrofolate + N-Formylmethionyl-tRNA (R03940, EC 2.1.2.9). Catalysed by methionyl-tRNA formyltransferase: fmt (MEALZ_3428), MEALZ_2703.
- 10-Formyltetrahydrofolate <=> Tetrahydrofolate. 10-Formyltetrahydrofolate + 5'-Phosphoribosylglycinamide <=> Tetrahydrofolate + 5'-Phosphoribosyl-N-formylglycinamide (R04325, EC 2.1.2.2). Catalysed by phosphoribosylglycinamide formyltransferase 1: purN.
- 10-Formyltetrahydrofolate <=> Tetrahydrofolate. 10-Formyltetrahydrofolate + 1-(5'-Phosphoribosyl)-5-amino-4-imidazolecarboxamide <=> Tetrahydrofolate + 1-(5'-Phosphoribosyl)-5-formamido-4-imidazolecarboxamide (R04560, EC 2.1.2.3). Catalysed by phosphoribosylaminoimidazolecarboxamide formyltransferase / IMP cyclohydrolase: purH (MEALZ_2305).
- Folate => Tetrahydrofolate. Tetrahydrofolate + 2 NAD+ <=> Folate + 2 NADH + 2 H+ (R00937, EC 1.5.1.3). Catalysed by dihydrofolate reductase: dfrA.
- Folate => Tetrahydrofolate. Tetrahydrofolate + 2 NADP+ <=> Folate + 2 NADPH + 2 H+ (R00940, EC 1.5.1.3). Catalysed by dihydrofolate reductase: dfrA.
- Folate <=> Dihydrofolate. Dihydrofolate + NAD+ <=> Folate + NADH + H+ (R02235, EC 1.5.1.3). Catalysed by dihydrofolate reductase: dfrA.
- Folate <=> Dihydrofolate. Dihydrofolate + NADP+ <=> Folate + NADPH + H+ (R02236, EC 1.5.1.3). Catalysed by dihydrofolate reductase: dfrA.

The pathway described above: One carbon pool by folate - Methylotuvimicrobium alcaliphilum
KEGG pathway mah00670
Class: Metabolism > Metabolism of cofactors and vitamins

[Modules complete in this genome]
- Tetrahydrofolate biosynthesis, GTP => THF (M00126)
- C1-unit interconversion, prokaryotes (M00140)
- Glycine cleavage system (M00621)
